# Caprolactam degradation - Shigella sp. PAMC 28760
KEGG pathway shq00930
Organism: Shigella sp. PAMC 28760 (Prokaryotes > Bacteria > Enterobacteria > Shigella)
The steps and any description are KEGG's general ones. This genome's genes are matched to them by orthology.
Class: Metabolism > Xenobiotics biodegradation and metabolism

Reactions:
  5-Carboxy-2-pentenoyl-CoA => (3S)-3-Hydroxyadipyl-CoA. 5-Carboxy-2-pentenoyl-CoA + H2O <=> (3S)-3-Hydroxyadipyl-CoA (R06942, EC 4.2.1.17). Catalysed by 3-hydroxyacyl-CoA dehydrogenase / enoyl-CoA hydratase / 3-hydroxybutyryl-CoA epimerase: fadJ (A0259_15520); 3-hydroxyacyl-CoA dehydrogenase / enoyl-CoA hydratase / 3-hydroxybutyryl-CoA epimerase / enoyl-CoA isomerase: fadB (A0259_00775).
  (3S)-3-Hydroxyadipyl-CoA => 3-Oxoadipyl-CoA. (3S)-3-Hydroxyadipyl-CoA + NAD+ <=> 3-Oxoadipyl-CoA + NADH + H+ (R06941, EC 1.1.1.35). Catalysed by 3-hydroxyacyl-CoA dehydrogenase / enoyl-CoA hydratase / 3-hydroxybutyryl-CoA epimerase: fadJ; 3-hydroxyacyl-CoA dehydrogenase / enoyl-CoA hydratase / 3-hydroxybutyryl-CoA epimerase / enoyl-CoA isomerase: fadB.
